Pathway: D-Amino acid metabolism - Catalinimonas niigatensis
KEGG pathway cnq00470
Organism: Catalinimonas niigatensis (Prokaryotes > Bacteria > Bacteroidota > Catalinimonas)
Genes are placed on KEGG's reference pathway by orthology. The organism may not use every step.
Only part of this genome's gene assignments is listed here.
Class: Metabolism > Metabolism of other amino acids

Reactions
  L-Alanine <=> D-Alanine (R00401, EC 5.1.1.1). Catalysed by alanine racemase: alr (PZB72_14555), alr (PZB72_19480).
  D-Alanine => D-Alanyl-D-alanine. ATP + 2 D-Alanine <=> ADP + Orthophosphate + D-Alanyl-D-alanine (R01150, EC 6.3.2.4). Catalysed by D-alanine-D-alanine ligase: PZB72_03275.
  D-Glutamine => D-Glutamate. D-Glutamine + H2O <=> D-Glutamate + Ammonia (R01579, EC 3.5.1.2). Catalysed by phosphoribosylformylglycinamidine synthase subunit PurQ / glutaminase: purQ (PZB72_02375).
  L-Glutamate <=> D-Glutamate (R00260, EC 5.1.1.3). Catalysed by glutamate racemase: murI (PZB72_20585).
  LL-2,6-Diaminoheptanedioate <=> meso-2,6-Diaminoheptanedioate (R02735, EC 5.1.1.7). Catalysed by diaminopimelate epimerase: dapF (PZB72_20720).
  meso-2,6-Diaminoheptanedioate => L-Lysine. meso-2,6-Diaminoheptanedioate <=> L-Lysine + CO2 (R00451, EC 4.1.1.20). Catalysed by diaminopimelate decarboxylase: lysA (PZB72_15785).
